Adenosylcobalamin biosynthesis in Tenacibaculum pelagium

Class: Cofactor biosynthesis. Proteins placed by automatic annotation (unreviewed entries).

Sub-pathway: adenosylcobalamin from cob(II)yrinate a,c-diamide
Step 2 of 7: corrinoid adenosyltransferase (EC 2.5.1.17). Genes: H3Z83_08655 (A0A839ASG0)
  2 cob(II)alamin + reduced [electron-transfer flavoprotein] + 2 ATP = 2 adenosylcob(III)alamin + 2 triphosphate + oxidized [electron-transfer flavoprotein] + 3 H(+) [RHEA:28671]
  2 cob(II)yrinate a,c diamide + reduced [electron-transfer flavoprotein] + 2 ATP = 2 adenosylcob(III)yrinate a,c-diamide + 2 triphosphate + oxidized [electron-transfer flavoprotein] + 3 H(+) [RHEA:11528]
